Glycolysis in Trichophyton soudanense CBS 452.61

Class: Carbohydrate degradation. Proteins placed by automatic annotation (unreviewed entries).

Sub-pathway: D-glyceraldehyde 3-phosphate and glycerone phosphate from D-glucose
Step 1 of 4: hexokinase (EC 2.7.1.1). Genes: H105_05557 (A0A022XNY4)
  a D-hexose + ATP = a D-hexose 6-phosphate + ADP + H(+) [RHEA:22740]
  D-fructose + ATP = D-fructose 6-phosphate + ADP + H(+) [RHEA:16125]
Step 2 of 4: glucose-6-phosphate isomerase (EC 5.3.1.9). Genes: pgi (H105_05427, A0A022XPU9)
  alpha-D-glucose 6-phosphate = beta-D-fructose 6-phosphate [RHEA:11816]
Step 3 of 4: 6-phosphofructokinase (EC 2.7.1.11). Genes: H105_02819 (A0A022XY69)
  beta-D-fructose 6-phosphate + ATP = beta-D-fructose 1,6-bisphosphate + ADP + H(+) [RHEA:16109]
Step 4 of 4: fructose-bisphosphate aldolase (EC 4.1.2.13). Genes: H105_01990 (A0A022Y1F7), H105_01930 (A0A022Y2C0)
  beta-D-fructose 1,6-bisphosphate = D-glyceraldehyde 3-phosphate + dihydroxyacetone phosphate [RHEA:14729]

Sub-pathway: D-glyceraldehyde 3-phosphate from glycerone phosphate
Step 1 of 1: triose-phosphate isomerase (EC 5.3.1.1). Genes: H105_03551 (A0A022XVK2), H105_00171 (A0A022Y8I0)
  D-glyceraldehyde 3-phosphate = dihydroxyacetone phosphate [RHEA:18585]

Sub-pathway: pyruvate from D-glyceraldehyde 3-phosphate
Step 1 of 5: glyceraldehyde-3-phosphate dehydrogenase (phosphorylating) (EC 1.2.1.12); glyceraldehyde-3-phosphate dehydrogenase (NAD(P)(+)) (phosphorylating) (EC 1.2.1.59). Genes: H105_04652 (A0A022XSZ1)
  D-glyceraldehyde 3-phosphate + phosphate + NAD(+) = (2R)-3-phospho-glyceroyl phosphate + NADH + H(+) [RHEA:10300]
Step 3 of 5: phosphoglycerate mutase (2,3-diphosphoglycerate-dependent) (EC 5.4.2.11); phosphoglycerate mutase (2,3-diphosphoglycerate-independent) (EC 5.4.2.12). Genes: H105_08420 (A0A022XEP7)
  (2R)-2-phosphoglycerate = (2R)-3-phosphoglycerate [RHEA:15901]
Step 4 of 5: phosphopyruvate hydratase (EC 4.2.1.11). Genes: H105_06260 (A0A022XLJ9)
  (2R)-2-phosphoglycerate = phosphoenolpyruvate + H2O [RHEA:10164]
Step 5 of 5: pyruvate kinase (EC 2.7.1.40). Genes: H105_03225 (A0A022XWU2)
  pyruvate + ATP = phosphoenolpyruvate + ADP + H(+) [RHEA:18157]

Not placed at a step:
Other members. Genes: H105_07539 (A0A022XI86), H105_06958 (A0A022XKA9), H105_06260 (A0A022XLR5), H105_05717 (A0A022XNA5), H105_05020 (A0A022XPZ9), H105_05517 (A0A022XQ72), H105_04652 (A0A022XSI8)
